Porphyrin and chlorophyll metabolism in Seriola lalandi dorsalis
Subsystem of 1841481 (GEMsforTrophicLevels), a genome-scale metabolic model of Seriola lalandi dorsalis. It holds 4 reactions.

1. Magnesium-protoporphyrin IX chelatase (R03877), EC 6.6.1.1
   ATP + H2O + Mg2+ + protoporphyrin <-> ADP + 2 H+ + Pi + Magnesium protoporphyrin  (cytosol)

2. L-glutamate-semialdehyde: NADP+ oxidoreductase(L-glutamyl-tRNA(Glu)-forming) (R04109), EC 1.2.1.70
   H+ + L-glutamyl-tRNA(glu) + NADPH <-> NADP+ + tRNA(glu) + (S)-4-Amino-5-oxopentanoate  (cytosol)

3. bacteriochlorophyll a:NADP+ oxidoreductase (geranylgeranyl-reducing) (R11226), EC 1.3.1.111
   3 NADP+ + Bacteriochlorophyll a <-> 3 H+ + 3 NADPH + Geranylgeranyl bacteriochlorophyllide a  (cytosol)

4. bacteriochlorophyll-b:NADP+ oxidoreductase (geranylgeranyl-reducing) (R11518), EC 1.3.1.111
   3 H+ + 3 NADPH + Geranylgeranyl bacteriochlorophyllide b -> 3 NADP+ + Bacteriochlorophyll b  (cytosol)